# Achn274601 targets

Organism: Actinidia chinensis
Source: PlantRegMap
Method: promoter scan with the factor's binding motif, no further support

Genes with the motif in their promoter (176):
Achn001691 Achn006321 Achn009811 Achn011681 Achn012051 Achn013171 Achn014601 Achn019881 Achn024951 Achn031001 Achn031221 Achn033011 Achn033451 Achn035071 Achn037091 Achn037781 Achn039991 Achn040521 Achn043641 Achn045551 Achn050181 Achn051801 Achn052661 Achn052681 Achn052891
Achn053251 Achn054501 Achn055821 Achn056241 Achn059021 Achn059101 Achn061971 Achn062631 Achn064691 Achn065111 Achn070061 Achn073471 Achn078761 Achn078941 Achn081621 Achn084941 Achn089451 Achn097281 Achn097391 Achn098631 Achn105821 Achn106511 Achn109981 Achn112561 Achn113211
Achn113981 Achn115331 Achn115351 Achn120351 Achn121731 Achn126371 Achn129251 Achn129261 Achn131401 Achn132181 Achn132851 Achn133511 Achn134891 Achn138091 Achn139791 Achn140411 Achn140661 Achn142841 Achn143631 Achn144571 Achn145911 Achn147381 Achn147891 Achn149341 Achn152461
Achn158341 Achn159581 Achn160651 Achn163521 Achn173361 Achn174071 Achn177801 Achn185231 Achn187271 Achn190451 Achn193901 Achn202311 Achn204411 Achn204791 Achn208891 Achn212871 Achn213391 Achn215041 Achn216631 Achn222031 Achn224231 Achn227111 Achn229021 Achn234851 Achn242251
Achn244181 Achn244811 Achn248941 Achn250701 Achn252081 Achn252721 Achn256721 Achn259011 Achn259201 Achn259221 Achn261811 Achn262201 Achn266031 Achn267031 Achn267131 Achn270421 Achn273681 Achn275221 Achn280391 Achn282181 Achn282451 Achn284111 Achn287061 Achn288001 Achn288031
Achn288371 Achn291121 Achn292991 Achn293451 Achn298831 Achn300201 Achn300931 Achn303821 Achn304981 Achn306491 Achn309071 Achn311621 Achn312771 Achn314341 Achn316811 Achn317011 Achn320271 Achn323691 Achn330361 Achn331031 Achn334721 Achn335651 Achn340881 Achn341441 Achn341461
Achn342161 Achn342361 Achn342961 Achn347051 Achn349131 Achn351101 Achn353161 Achn353421 Achn356451 Achn363791 Achn367791 Achn371191 Achn371981 Achn374921 Achn374951 Achn375061 Achn375301 Achn375961 Achn377611 Achn377701 Achn378321 Achn381731 Achn383981 Achn384831 Achn388801
Achn390781
